KDO(2)-lipid A biosynthesis in Lichenibacterium ramalinae

Class: Glycolipid biosynthesis. Proteins placed by automatic annotation (unreviewed entries).

Other members. Genes: acpP (D3272_06085, A0A4Q2REH3)
